Trehalose biosynthesis in Streptomyces taklimakanensis

Class: Glycan biosynthesis. Proteins placed by automatic annotation (unreviewed entries).

Member: trehalose-phosphatase (EC 3.1.3.12). Genes: otsB (F0L17_10900, A0A6G2BBI3)
  alpha,alpha-trehalose 6-phosphate + H2O = alpha,alpha-trehalose + phosphate [RHEA:23420]
Other members. Genes: treZ (F0L17_20850, A0A6G2BHB5)
